L-valine degradation in Epibacterium ulvae

Class: Amino-acid degradation. Proteins placed by automatic annotation (unreviewed entries).

Member: 3-hydroxyisobutyrate dehydrogenase (EC 1.1.1.31). Genes: SAMN04488118_10339 (A0A1G5Q6I0)
  3-hydroxy-2-methylpropanoate + NAD(+) = 2-methyl-3-oxopropanoate + NADH + H(+) [RHEA:17681]
